Organism: Xenorhabdus cabanillasii. Proteins placed by automatic annotation (unreviewed entries).

Member: thymidylate synthase (EC 2.1.1.45). Genes: thyA (BDD26_1677, A0A3D9UK16)
  dUMP + (6R)-5,10-methylene-5,6,7,8-tetrahydrofolate = 7,8-dihydrofolate + dTMP [RHEA:12104]

Pathway: dTTP biosynthesis (pyrimidine metabolism) in Xenorhabdus cabanillasii.
